7,8-dihydroneopterin triphosphate biosynthesis in Paenibacillus methanolicus

Class: Cofactor biosynthesis. Proteins placed by automatic annotation (unreviewed entries).

Sub-pathway: 7,8-dihydroneopterin triphosphate from GTP
Step 1 of 1: GTP cyclohydrolase I (EC 3.5.4.16). Genes: folE (BCM02_111132, A0A5S5BWF1)
  GTP + H2O = 7,8-dihydroneopterin 3'-triphosphate + formate + H(+) [RHEA:17473]
